L-phenylalanine biosynthesis in Thermoflavifilum aggregans

Class: Amino-acid biosynthesis. Proteins placed by automatic annotation (unreviewed entries).

Sub-pathway: phenylpyruvate from prephenate
Step 1 of 1: prephenate dehydratase (EC 4.2.1.51). Genes: BXY57_1150 (A0A2M9CUJ7)
  prephenate + H(+) = 3-phenylpyruvate + CO2 + H2O [RHEA:21648]
